MapMan bin: Lipid metabolism > lipid trafficking > endoplasmic reticulum-plastid lipid transfer > phospholipid transverse translocation > ALA-ALIS flippase complex
Species: Chenopodium quinoa
Database: MapMan bin assignment (PLAZA 5.0)
Identifier: 5.8.2.1.1
Parent bin: Lipid metabolism > lipid trafficking > endoplasmic reticulum-plastid lipid transfer > phospholipid transverse translocation
Child terms with annotated genes: Lipid metabolism > lipid trafficking > endoplasmic reticulum-plastid lipid transfer > phospholipid transverse translocation > ALA-ALIS flippase complex > P4-type ATPase component ALA (18); Lipid metabolism > lipid trafficking > endoplasmic reticulum-plastid lipid transfer > phospholipid transverse translocation > ALA-ALIS flippase complex > regulatory component ALIS (4)

Lipid metabolism > lipid trafficking > endoplasmic reticulum-plastid lipid transfer > phospholipid transverse translocation > ALA-ALIS flippase complex > P4-type ATPase component ALA (18):
- AUR62019717
- AUR62019718
- AUR62032107
- AUR62032108
- AUR62032168
- AUR62034096
- AUR62042419
- LOC110684346 (probable phospholipid-transporting ATPase 4)
- LOC110685990 (putative phospholipid-transporting ATPase 9)
- LOC110688129 (probable phospholipid-transporting ATPase 4)
- LOC110690719 (phospholipid-transporting ATPase 1-like)
- LOC110698069 (phospholipid-transporting ATPase 3-like)
- LOC110700066 (probable phospholipid-transporting ATPase 8)
- LOC110713845 (phospholipid-transporting ATPase 3-like)
- LOC110720508 (putative phospholipid-transporting ATPase 9)
- LOC110724589 (phospholipid-transporting ATPase 1-like)
- LOC110726092 (putative phospholipid-transporting ATPase 9)
- LOC110731571 (phospholipid-transporting ATPase 1-like)

Lipid metabolism > lipid trafficking > endoplasmic reticulum-plastid lipid transfer > phospholipid transverse translocation > ALA-ALIS flippase complex > regulatory component ALIS (4):
- AUR62004759
- AUR62037494
- LOC110722411 (ALA-interacting subunit 3-like)
- LOC110731973 (ALA-interacting subunit 3-like)
